Target: Gtf2i
Organism: Mus musculus (translated from human by orthology)
Evidence: text mining, prediction, high-throughput screens or automatic expansion of pathway diagrams; not curated as such by hand
Identifier: Q9ESZ8
Protein name: General transcription factor II-I

Text-mined or predicted regulation:
1. Fyn (Tyrosine-protein kinase Fyn) acts on Gtf2i [NetworKIN; PMID 17570479]
2. Igf1r acts on Gtf2i [NetworKIN; PMID 17570479]
3. Prkacb (cAMP-dependent protein kinase catalytic subunit beta) acts on Gtf2i [NetworKIN; PMID 17570479]
4. Tgfb1 (Transforming growth factor beta-1 proprotein) acts on Gtf2i [REACH; PMID 16055503]
5. Gtf2i (General transcription factor II-I) induces transcription of Gtf2i [ExTRI; PMID 15941713, 16055724]
6. Foxo3 (Forkhead box protein O3) induces transcription of Gtf2i [TFactS, DoRothEA confidence D; PMID 12351634]
7. Gsc (Homeobox protein goosecoid) induces transcription of Gtf2i [ExTRI; PMID 16055724]
8. Transcription factors without a cited paper, each regulates transcription of Gtf2i: Atf2, Bhlhe40, E2f5, E2f7, Glyr1, Mbd1, Mxi1, Nfyb, Prdm1, Six5, Tbp, Tcf7, Zbtb11, Zfp644, Znf207, Znf639, Znf740 [ReMap, DoRothEA confidence D]; Cebpa, Ctcf, E2f4, Esr1, Ets1, Fos, Foxa1, Gata2, Gata3, Hnf4a, Stat1 [PAZAR, DoRothEA confidence D]; Egr1 [PAZAR, ReMap, DoRothEA confidence B]; Ep300, Smarcc1 [ENCODE-distal]; Hbp1, Rfx5, Zfp384 [ARACNe-GTEx, ReMap, DoRothEA confidence C]; Mef2a [ENCODE-proximal]; Nrf1 [JASPAR, ReMap, DoRothEA confidence C]; Tfap2c [ENCODE-distal, PAZAR, DoRothEA confidence D]; Usf1 [RegNetwork, TRED, DoRothEA confidence D]
9. Phosphorylation at Tyr248 by Gtf2i [REACH; PMID 22037610]; Fyn [KEA; PMID 17570479]; Frk [PhosphoNetworks]
10. Phosphorylation at Ser412 by Tgfb1 [REACH; PMID 16055503]
11. Phosphorylation at Ser517 by Prkacb [KEA; PMID 17570479]